A KEGG organism pathway
Organism: Arcobacter cloacae (Prokaryotes > Bacteria > Campylobacterota > Arcobacter)
The steps and any description are KEGG's general ones. This genome's genes are matched to them by orthology.

Reaction sequence 1:
1) L-Aspartate => 4-Phospho-L-aspartate. ATP + L-Aspartate <=> ADP + 4-Phospho-L-aspartate (R00480, EC 2.7.2.4). Catalysed by aspartate kinase: ACLO_1892, lysC (ACLO_1361).
2) 4-Phospho-L-aspartate => L-Aspartate 4-semialdehyde. L-Aspartate 4-semialdehyde + Orthophosphate + NADP+ <=> 4-Phospho-L-aspartate + NADPH + H+ (R02291, EC 1.2.1.11). Catalysed by aspartate-semialdehyde dehydrogenase: asd (ACLO_2064).
3) L-Aspartate 4-semialdehyde <=> L-Homoserine. L-Homoserine + NAD+ <=> L-Aspartate 4-semialdehyde + NADH + H+ (R01773, EC 1.1.1.3). Catalysed by homoserine dehydrogenase: hom (ACLO_0071). Alternatively: L-Homoserine + NADP+ <=> L-Aspartate 4-semialdehyde + NADPH + H+ (R01775, EC 1.1.1.3). Catalysed by homoserine dehydrogenase: hom.
4) L-Homoserine => O-Phospho-L-homoserine. ATP + L-Homoserine <=> ADP + O-Phospho-L-homoserine (R01771, EC 2.7.1.39). Catalysed by homoserine kinase: ACLO_2372.
5) O-Phospho-L-homoserine => L-Threonine. O-Phospho-L-homoserine + H2O <=> L-Threonine + Orthophosphate (R01466, EC 4.2.3.1). Catalysed by threonine synthase: thrC (ACLO_2344).

Reaction sequence 2:
1) L-Aspartate => 4-Phospho-L-aspartate. Reaction R00480 (ACLO_1892, lysC), as in step 1 of reaction sequence 1.
2) 4-Phospho-L-aspartate => L-Aspartate 4-semialdehyde. Reaction R02291 (asd), as in step 2 of reaction sequence 1.
3) L-Aspartate 4-semialdehyde => L-2,4-Diaminobutanoate. L-Glutamate + L-Aspartate 4-semialdehyde <=> 2-Oxoglutarate + L-2,4-Diaminobutanoate (R06977, EC 2.6.1.76). Catalysed by diaminobutyrate-2-oxoglutarate transaminase: ectB (ACLO_1889).
4) L-2,4-Diaminobutanoate => N(gamma)-Acetyldiaminobutyrate. L-2,4-Diaminobutanoate + Acetyl-CoA <=> N(gamma)-Acetyldiaminobutyrate + CoA (R06978, EC 2.3.1.178). Catalysed by L-2,4-diaminobutyric acid acetyltransferase: ectA (ACLO_1888).
5) N(gamma)-Acetyldiaminobutyrate => Ectoine. N(gamma)-Acetyldiaminobutyrate <=> H2O + Ectoine (R06979, EC 4.2.1.108). Catalysed by L-ectoine synthase: ectC (ACLO_1890).

Reaction sequence 3 (genes listed for only part of it):
1) 3-Phospho-D-glycerate <=> 3-Phosphonooxypyruvate. 3-Phospho-D-glycerate + NAD+ <=> 3-Phosphonooxypyruvate + NADH + H+ (R01513, EC 1.1.1.95). Catalysed by D-3-phosphoglycerate dehydrogenase / 2-oxoglutarate reductase: serA (ACLO_2365).
2) 3-Phosphonooxypyruvate <=> O-Phospho-L-serine. Reaction R04173. No gene is listed for this step.
3) O-Phospho-L-serine => L-Serine. O-Phospho-L-serine + H2O <=> L-Serine + Orthophosphate (R00582, EC 3.1.3.3). Catalysed by phosphoserine phosphatase: serB (ACLO_0348).

Further reactions:
  Glycine <=> L-Serine. 5,10-Methylenetetrahydrofolate + Glycine + H2O <=> Tetrahydrofolate + L-Serine (R00945, EC 2.1.2.1). Catalysed by glycine hydroxymethyltransferase: glyA1 (ACLO_0801), glyA2 (ACLO_1669).
  L-Serine => Pyruvate. L-Serine <=> Pyruvate + Ammonia (R00220, EC 4.3.1.19). Catalysed by threonine dehydratase: ilvA (ACLO_2339).
  Ectoine => 5-Hydroxyectoine. Ectoine + 2-Oxoglutarate + Oxygen <=> 5-Hydroxyectoine + Succinate + CO2 (R08050, EC 1.14.11.55). Catalysed by ectoine hydroxylase: ectD (ACLO_1891).
  L-Threonine => 2-Oxobutanoate. L-Threonine <=> 2-Oxobutanoate + Ammonia (R00996, EC 4.3.1.19). Catalysed by threonine dehydratase: ilvA.
  L-Serine => Phosphatidylserine. CDP-diacylglycerol + L-Serine <=> CMP + Phosphatidylserine (R01800, EC 2.7.8.8). Catalysed by CDP-diacylglycerol---serine O-phosphatidyltransferase: pssA (ACLO_1397).
  L-Serine => L-Tryptophan. L-Serine + Indoleglycerol phosphate <=> L-Tryptophan + D-Glyceraldehyde 3-phosphate + H2O (R02722, EC 4.2.1.20). Catalysed by tryptophan synthase alpha chain: trpA (ACLO_2045); tryptophan synthase beta chain: trpB1 (ACLO_0811), trpB2 (ACLO_1230).
  2-Phospho-D-glycerate <=> 3-Phospho-D-glycerate (R01518, EC 5.4.2.12). Catalysed by 2,3-bisphosphoglycerate-independent phosphoglycerate mutase: pgm (ACLO_2296).

The pathway described above: Glycine, serine and threonine metabolism - Arcobacter cloacae
KEGG pathway aclo00260
Class: Metabolism > Amino acid metabolism

Modules complete in this genome:
  Ectoine biosynthesis, aspartate => ectoine (M00033)
  Threonine biosynthesis, aspartate => homoserine => threonine (M00018)
